Nitrate reduction (assimilation) in gamma proteobacterium HTCC2207

Class: Nitrogen metabolism. Proteins placed by automatic annotation (unreviewed entries).

Other members. Genes: GB2207_09091 (Q1YUV5)
